# Efferocytosis - Sphingomonas qomolangmaensis
KEGG pathway sqo04148
Organism: Sphingomonas qomolangmaensis (Prokaryotes > Bacteria > Alphaproteobacteria > Sphingomonas)
The steps and any description are KEGG's general ones. This genome's genes are matched to them by orthology.
Class: Cellular Processes > Transport and catabolism

[Genes]
* NMP03_03160: type III PLP-dependent enzyme [K01581; EC 4.1.1.17]
* petA (NMP03_00210): ubiquinol-cytochrome c reductase iron-sulfur subunit [K00411; EC 7.1.1.8]
